# Purine metabolism - Paeniglutamicibacter sp. Y32M11
KEGG pathway paey00230
Organism: Paeniglutamicibacter sp. Y32M11 (Prokaryotes > Bacteria > Actinomycetota > Paeniglutamicibacter)
Projected from a reference pathway through KEGG orthologs, so not all of it need apply to this organism.
Class: Metabolism > Nucleotide metabolism

## De novo purine biosynthesis, PRPP + glutamine => IMP (module M00048, complete in this genome)
(1) 5-Phospho-alpha-D-ribose 1-diphosphate + L-Glutamine => 5-Phosphoribosylamine. 5-Phosphoribosylamine + Diphosphate + L-Glutamate <=> L-Glutamine + 5-Phospho-alpha-D-ribose 1-diphosphate + H2O (R01072, EC 2.4.2.14). Catalysed by amidophosphoribosyltransferase: purF (KUF55_13465).
(2) 5-Phosphoribosylamine => 5'-Phosphoribosylglycinamide. ATP + 5-Phosphoribosylamine + Glycine <=> ADP + Orthophosphate + 5'-Phosphoribosylglycinamide (R04144, EC 6.3.4.13). Catalysed by phosphoribosylamine---glycine ligase: purD (KUF55_13440).
(3) 5'-Phosphoribosylglycinamide => 5'-Phosphoribosyl-N-formylglycinamide. 10-Formyltetrahydrofolate + 5'-Phosphoribosylglycinamide <=> Tetrahydrofolate + 5'-Phosphoribosyl-N-formylglycinamide (R04325, EC 2.1.2.2). Catalysed by phosphoribosylglycinamide formyltransferase 1: purN (KUF55_03395).
(4) 5'-Phosphoribosyl-N-formylglycinamide => 2-(Formamido)-N1-(5'-phosphoribosyl)acetamidine. ATP + 5'-Phosphoribosyl-N-formylglycinamide + L-Glutamine + H2O <=> ADP + Orthophosphate + 2-(Formamido)-N1-(5'-phosphoribosyl)acetamidine + L-Glutamate (R04463, EC 6.3.5.3). Catalysed by phosphoribosylformylglycinamidine synthase subunit PurS: purS (KUF55_01235); phosphoribosylformylglycinamidine synthase subunit PurQ / glutaminase: purQ (KUF55_01230); phosphoribosylformylglycinamidine synthase subunit PurL: purL (KUF55_01225).
(5) 2-(Formamido)-N1-(5'-phosphoribosyl)acetamidine => Aminoimidazole ribotide. ATP + 2-(Formamido)-N1-(5'-phosphoribosyl)acetamidine <=> ADP + Orthophosphate + Aminoimidazole ribotide (R04208, EC 6.3.3.1). Catalysed by phosphoribosylformylglycinamidine cyclo-ligase: purM (KUF55_13470).
(6) Aminoimidazole ribotide => 5-Carboxyamino-1-(5-phospho-D-ribosyl)imidazole. ATP + Aminoimidazole ribotide + HCO3- <=> ADP + Orthophosphate + 5-Carboxyamino-1-(5-phospho-D-ribosyl)imidazole (R07404, EC 6.3.4.18). Catalysed by 5-(carboxyamino)imidazole ribonucleotide synthase: KUF55_03890.
(7) 5-Carboxyamino-1-(5-phospho-D-ribosyl)imidazole <=> 1-(5-Phospho-D-ribosyl)-5-amino-4-imidazolecarboxylate (R07405, EC 5.4.99.18). Catalysed by 5-(carboxyamino)imidazole ribonucleotide mutase: purE (KUF55_03885).
(8) 1-(5-Phospho-D-ribosyl)-5-amino-4-imidazolecarboxylate <=> 1-(5'-Phosphoribosyl)-5-amino-4-(N-succinocarboxamide)-imidazole. ATP + 1-(5-Phospho-D-ribosyl)-5-amino-4-imidazolecarboxylate + L-Aspartate <=> ADP + Orthophosphate + 1-(5'-Phosphoribosyl)-5-amino-4-(N-succinocarboxamide)-imidazole (R04591, EC 6.3.2.6). Catalysed by phosphoribosylaminoimidazole-succinocarboxamide synthase: KUF55_13435.
(9) 1-(5'-Phosphoribosyl)-5-amino-4-(N-succinocarboxamide)-imidazole <=> 1-(5'-Phosphoribosyl)-5-amino-4-imidazolecarboxamide. 1-(5'-Phosphoribosyl)-5-amino-4-(N-succinocarboxamide)-imidazole <=> Fumarate + 1-(5'-Phosphoribosyl)-5-amino-4-imidazolecarboxamide (R04559, EC 4.3.2.2). Catalysed by adenylosuccinate lyase: purB (KUF55_15725).
(10) 1-(5'-Phosphoribosyl)-5-amino-4-imidazolecarboxamide => 1-(5'-Phosphoribosyl)-5-formamido-4-imidazolecarboxamide. 10-Formyltetrahydrofolate + 1-(5'-Phosphoribosyl)-5-amino-4-imidazolecarboxamide <=> Tetrahydrofolate + 1-(5'-Phosphoribosyl)-5-formamido-4-imidazolecarboxamide (R04560, EC 2.1.2.3). Catalysed by phosphoribosylaminoimidazolecarboxamide formyltransferase / IMP cyclohydrolase: purH (KUF55_03425).
(11) 1-(5'-Phosphoribosyl)-5-formamido-4-imidazolecarboxamide <=> IMP. IMP + H2O <=> 1-(5'-Phosphoribosyl)-5-formamido-4-imidazolecarboxamide (R01127, EC 3.5.4.10). Catalysed by phosphoribosylaminoimidazolecarboxamide formyltransferase / IMP cyclohydrolase: purH.

## Adenine ribonucleotide degradation, AMP => Urate (module M00958, complete in this genome)
(1) AMP => IMP. Reaction R00181. No gene is listed for this step.
(2) IMP => Inosine. IMP + H2O <=> Inosine + Orthophosphate (R01126, EC 3.1.3.5). Catalysed by 5'-nucleotidase: KUF55_00955.
(3) From the substrate of step 1: AMP => Adenosine. AMP + H2O <=> Adenosine + Orthophosphate (R00183, EC 3.1.3.5). Catalysed by 5'-nucleotidase: KUF55_00955.
(4) Adenosine => Inosine. Adenosine + H2O <=> Inosine + Ammonia (R01560, EC 3.5.4.4). Catalysed by adenosine deaminase: KUF55_03720; purine-nucleoside/S-methyl-5'-thioadenosine phosphorylase / adenosine deaminase: KUF55_06620.
(5) Inosine <=> Hypoxanthine. Inosine + Orthophosphate <=> Hypoxanthine + alpha-D-Ribose 1-phosphate (R01863, EC 2.4.2.1). Catalysed by purine-nucleoside phosphorylase: KUF55_04150; purine-nucleoside/S-methyl-5'-thioadenosine phosphorylase / adenosine deaminase: KUF55_06620.
(6) Hypoxanthine => Xanthine. Hypoxanthine + NAD+ + H2O <=> Xanthine + NADH + H+ (R01768, EC 1.17.1.4). Catalysed by xanthine dehydrogenase small subunit: KUF55_03085; xanthine dehydrogenase large subunit: xdhB (KUF55_03090).
(7) Xanthine => Urate. Xanthine + NAD+ + H2O <=> Urate + NADH + H+ (R02103, EC 1.17.1.4). Catalysed by xanthine dehydrogenase small subunit: KUF55_03085; xanthine dehydrogenase large subunit: xdhB.

## Guanine ribonucleotide biosynthesis, IMP => GDP,GTP (module M00050, complete in this genome)
(1) IMP => Xanthosine 5'-phosphate. IMP + NAD+ + H2O <=> Xanthosine 5'-phosphate + NADH + H+ (R01130, EC 1.1.1.205). Catalysed by IMP dehydrogenase: KUF55_12045, guaB (KUF55_12075).
(2) Xanthosine 5'-phosphate => GMP. ATP + Xanthosine 5'-phosphate + Ammonia <=> AMP + Diphosphate + GMP (R01230, EC 6.3.5.2). Catalysed by GMP synthase (glutamine-hydrolysing): KUF55_01740, guaA (KUF55_12020). Alternatively: ATP + Xanthosine 5'-phosphate + L-Glutamine + H2O <=> AMP + Diphosphate + GMP + L-Glutamate (R01231, EC 6.3.5.2). Catalysed by GMP synthase (glutamine-hydrolysing): KUF55_01740, guaA.
(3) GMP <=> GDP. ATP + GMP <=> ADP + GDP (R00332, EC 2.7.4.8). Catalysed by guanylate kinase: gmk (KUF55_08485).
(4) GDP <=> GTP. ATP + GDP <=> ADP + GTP (R00330, EC 2.7.4.6). Catalysed by nucleoside-diphosphate kinase: ndk (KUF55_07900).

## Adenine ribonucleotide biosynthesis, IMP => ADP,ATP (module M00049, complete in this genome)
(1) IMP => N6-(1,2-Dicarboxyethyl)-AMP. GTP + IMP + L-Aspartate <=> GDP + Orthophosphate + N6-(1,2-Dicarboxyethyl)-AMP (R01135, EC 6.3.4.4). Catalysed by adenylosuccinate synthase: KUF55_01025.
(2) N6-(1,2-Dicarboxyethyl)-AMP => AMP. N6-(1,2-Dicarboxyethyl)-AMP <=> Fumarate + AMP (R01083, EC 4.3.2.2). Catalysed by adenylosuccinate lyase: purB.
(3) AMP <=> ADP. ATP + AMP <=> 2 ADP (R00127, EC 2.7.4.3). Catalysed by adenylate kinase: KUF55_12235.
(4) ADP <=> ATP. ATP + NDP <=> ADP + Nucleoside triphosphate (R00331, EC 2.7.4.6). Catalysed by nucleoside-diphosphate kinase: ndk.

## Deoxyribonucleotide biosynthesis, ADP/GDP/CDP/UDP => dATP/dGTP/dCTP/dUTP (module M00053, complete in this genome)
(1) ADP => dADP. dADP + Thioredoxin disulfide + H2O <=> Thioredoxin + ADP (R02017, EC 1.17.4.1). Catalysed by ribonucleoside-diphosphate reductase alpha chain: nrdE (KUF55_08005); ribonucleoside-diphosphate reductase beta chain: nrdF (KUF55_08010).
(2) dADP <=> dATP. ATP + dADP <=> ADP + dATP (R01137, EC 2.7.4.6). Catalysed by nucleoside-diphosphate kinase: ndk.
(3) New starting compound: GDP => dGDP. dGDP + Thioredoxin disulfide + H2O <=> GDP + Thioredoxin (R02019, EC 1.17.4.1). Catalysed by ribonucleoside-diphosphate reductase alpha chain: nrdE; ribonucleoside-diphosphate reductase beta chain: nrdF.
(4) dGDP <=> dGTP. ATP + dGDP <=> ADP + dGTP (R01857, EC 2.7.4.6). Catalysed by nucleoside-diphosphate kinase: ndk.
(5) New starting compound: CDP => dCDP. dCDP + Thioredoxin disulfide + H2O <=> Thioredoxin + CDP (R02024, EC 1.17.4.1). Catalysed by ribonucleoside-diphosphate reductase alpha chain: nrdE; ribonucleoside-diphosphate reductase beta chain: nrdF.
(6) dCDP => dCTP. ATP + dCDP <=> ADP + dCTP (R02326, EC 2.7.4.6). Catalysed by nucleoside-diphosphate kinase: ndk.
(7) New starting compound: UDP => dUDP. dUDP + Thioredoxin disulfide + H2O <=> Thioredoxin + UDP (R02018, EC 1.17.4.1). Catalysed by ribonucleoside-diphosphate reductase alpha chain: nrdE; ribonucleoside-diphosphate reductase beta chain: nrdF.
(8) dUDP => dUTP. ATP + dUDP <=> ADP + dUTP (R02331, EC 2.7.4.6). Catalysed by nucleoside-diphosphate kinase: ndk.

## Guanine ribonucleotide degradation, GMP => Urate (module M00959, complete in this genome)
(1) GMP => Guanosine. GMP + H2O <=> Guanosine + Orthophosphate (R01227, EC 3.1.3.5). Catalysed by 5'-nucleotidase: KUF55_00955.
(2) Guanosine <=> Guanine. Guanosine + Orthophosphate <=> Guanine + alpha-D-Ribose 1-phosphate (R02147, EC 2.4.2.1). Catalysed by purine-nucleoside phosphorylase: KUF55_04150; purine-nucleoside/S-methyl-5'-thioadenosine phosphorylase / adenosine deaminase: KUF55_06620.
(3) Guanine => Xanthine. Guanine + H2O <=> Xanthine + Ammonia (R01676, EC 3.5.4.3). Catalysed by guanine deaminase: KUF55_15350.
(4) Xanthine => Urate. Reaction R02103 (KUF55_03085, xdhB), as in step 7 of module M00958.

## Purine degradation, xanthine => urea (module M00546, partly present)
(1) Xanthine => Urate. Reaction R02103 (KUF55_03085, xdhB), as in step 7 of module M00958.
(2) Urate => 5-Hydroxyisourate. Urate + Oxygen + H2O <=> 5-Hydroxyisourate + Hydrogen peroxide (R02106, EC 1.7.3.3). Catalysed by urate oxidase: pucL (KUF55_18075).
(3) 5-Hydroxyisourate => 5-Hydroxy-2-oxo-4-ureido-2,5-dihydro-1H-imidazole-5-carboxylate. 5-Hydroxyisourate + H2O <=> 5-Hydroxy-2-oxo-4-ureido-2,5-dihydro-1H-imidazole-5-carboxylate (R06601, EC 3.5.2.17). Catalysed by 5-hydroxyisourate hydrolase: uraH (KUF55_18080).
(4) 5-Hydroxy-2-oxo-4-ureido-2,5-dihydro-1H-imidazole-5-carboxylate => (S)-Allantoin. 5-Hydroxy-2-oxo-4-ureido-2,5-dihydro-1H-imidazole-5-carboxylate <=> (S)-Allantoin + CO2 (R06604, EC 4.1.1.97). Catalysed by 2-oxo-4-hydroxy-4-carboxy-5-ureidoimidazoline decarboxylase: uraD (KUF55_18085).
(5) (S)-Allantoin <=> Allantoate. (S)-Allantoin + H2O <=> Allantoate (R02425, EC 3.5.2.5). Catalysed by allantoinase: allB (KUF55_17690).
(6) Allantoate <=> Urea. Reaction R02422. No gene is listed for this step.

## Further reactions
- D-Ribose 5-phosphate => 5-Phospho-alpha-D-ribose 1-diphosphate. ATP + D-Ribose 5-phosphate <=> AMP + 5-Phospho-alpha-D-ribose 1-diphosphate (R01049, EC 2.7.6.1). Catalysed by ribose-phosphate pyrophosphokinase: KUF55_04085, KUF55_15405.
- 1-(5'-Phosphoribosyl)-5-amino-4-imidazolecarboxamide <=> 5-Amino-4-imidazolecarboxyamide. 1-(5'-Phosphoribosyl)-5-amino-4-imidazolecarboxamide + Diphosphate <=> 5-Amino-4-imidazolecarboxyamide + 5-Phospho-alpha-D-ribose 1-diphosphate (R04378, EC 2.4.2.7). Catalysed by adenine phosphoribosyltransferase: KUF55_05895.
- Adenine => Hypoxanthine. Adenine + H2O <=> Hypoxanthine + Ammonia (R01244, EC 3.5.4.2). Catalysed by adenine deaminase: KUF55_15125.
- Hypoxanthine => IMP. IMP + Diphosphate <=> Hypoxanthine + 5-Phospho-alpha-D-ribose 1-diphosphate (R01132, EC 2.4.2.8). Catalysed by hypoxanthine phosphoribosyltransferase: hpt (KUF55_00370).
- Adenine <=> Deoxyadenosine. Deoxyadenosine + Orthophosphate <=> Adenine + 2-Deoxy-D-ribose 1-phosphate (R02557, EC 2.4.2.1). Catalysed by purine-nucleoside phosphorylase: KUF55_04150.
- dAMP <=> dADP. ATP + dAMP <=> ADP + dADP (R01547, EC 2.7.4.3). Catalysed by adenylate kinase: KUF55_12235.
- dAMP <=> Deoxyadenosine. dAMP + H2O <=> Deoxyadenosine + Orthophosphate (R02088, EC 3.1.3.5). Catalysed by 5'-nucleotidase: KUF55_00955.
- Deoxyadenosine => Deoxyinosine. Deoxyadenosine + H2O <=> Deoxyinosine + Ammonia (R02556, EC 3.5.4.4). Catalysed by adenosine deaminase: KUF55_03720.
- Deoxyinosine <=> Hypoxanthine. Deoxyinosine + Orthophosphate <=> Hypoxanthine + 2-Deoxy-D-ribose 1-phosphate (R02748, EC 2.4.2.1). Catalysed by purine-nucleoside phosphorylase: KUF55_04150.
- AMP <=> Adenine. AMP + Diphosphate <=> Adenine + 5-Phospho-alpha-D-ribose 1-diphosphate (R00190, EC 2.4.2.7). Catalysed by adenine phosphoribosyltransferase: KUF55_05895.
- Inosine => Hypoxanthine. Inosine + H2O <=> Hypoxanthine + D-Ribose (R01770, EC 3.2.2.1, 3.2.2.2). Catalysed by purine nucleosidase: KUF55_06980; inosine/uridine nucleosidase: KUF55_02405.
- Adenosine => Adenine. Adenosine + H2O <=> Adenine + D-Ribose (R01245, EC 3.2.2.1). Catalysed by purine nucleosidase: KUF55_06980.
- Adenosine <=> Adenine. Adenosine + Orthophosphate <=> Adenine + alpha-D-Ribose 1-phosphate (R01561, EC 2.4.2.1). Catalysed by purine-nucleoside phosphorylase: KUF55_04150; purine-nucleoside/S-methyl-5'-thioadenosine phosphorylase / adenosine deaminase: KUF55_06620.
- Xanthine => Xanthosine 5'-phosphate. Xanthosine 5'-phosphate + Diphosphate <=> Xanthine + 5-Phospho-alpha-D-ribose 1-diphosphate (R02142, EC 2.4.2.8). Catalysed by hypoxanthine phosphoribosyltransferase: hpt.
- Xanthosine 5'-phosphate => Xanthosine. Xanthosine 5'-phosphate + H2O <=> Xanthosine + Orthophosphate (R02719, EC 3.1.3.5). Catalysed by 5'-nucleotidase: KUF55_00955.
- Xanthosine => Xanthine. Xanthosine + H2O <=> Xanthine + D-Ribose (R02143, EC 3.2.2.1). Catalysed by purine nucleosidase: KUF55_06980.
- Xanthosine <=> Xanthine. Xanthosine + Orthophosphate <=> Xanthine + alpha-D-Ribose 1-phosphate (R02297, EC 2.4.2.1). Catalysed by purine-nucleoside phosphorylase: KUF55_04150.
- (S)-Allantoin <=> (R)(-)-Allantoin (R03925, EC 5.1.99.3). Catalysed by allantoin racemase: KUF55_17720.
- (S)-Ureidoglycine => (S)-Ureidoglycolate. (S)-Ureidoglycine + H2O <=> (S)-Ureidoglycolate + Ammonia (R05554, EC 3.5.3.26). Catalysed by (S)-ureidoglycine aminohydrolase: KUF55_18045.
- Urea => HCO3- + Ammonia. Urea + 2 H2O <=> HCO3- + 2 Ammonia (R13420, EC 3.5.1.5). Catalysed by urease subunit alpha: ureC (KUF55_00860); urease subunit beta: KUF55_00855; urease subunit gamma: KUF55_00850.
- ADP => P1,P4-Bis(5'-adenosyl)tetraphosphate. ADP + ATP <=> Orthophosphate + P1,P4-Bis(5'-adenosyl)tetraphosphate (R00126, EC 2.7.7.53). Catalysed by ATP adenylyltransferase: KUF55_08235.
- ATP => 3',5'-Cyclic AMP. ATP <=> 3',5'-Cyclic AMP + Diphosphate (R00089, EC 4.6.1.1). Catalysed by adenylate cyclase: KUF55_04245.
- GMP => IMP. IMP + Ammonia + NADP+ <=> GMP + NADPH + H+ (R01134, EC 1.7.1.7). Catalysed by GMP reductase: KUF55_15145.
- Guanosine => Guanine. Guanosine + H2O <=> Guanine + D-Ribose (R01677, EC 3.2.2.1). Catalysed by purine nucleosidase: KUF55_06980.
- Guanine => GMP. GMP + Diphosphate <=> Guanine + 5-Phospho-alpha-D-ribose 1-diphosphate (R01229, EC 2.4.2.8). Catalysed by hypoxanthine phosphoribosyltransferase: hpt.
- dGTP => dGMP. dGTP + H2O <=> dGMP + Diphosphate (R01855, EC 3.6.1.-). Catalysed by XTP/dITP diphosphohydrolase: rdgB (KUF55_11160).
- dGMP <=> Deoxyguanosine. dGMP + H2O <=> Deoxyguanosine + Orthophosphate (R01968, EC 3.1.3.5). Catalysed by 5'-nucleotidase: KUF55_00955.
- dGMP <=> dGDP. ATP + dGMP <=> ADP + dGDP (R02090, EC 2.7.4.8). Catalysed by guanylate kinase: gmk.
- N6-Succino-2-amino-2'-deoxyadenylate => dZMP. N6-Succino-2-amino-2'-deoxyadenylate <=> dZMP + Fumarate (R12851, EC 4.3.2.2). Catalysed by adenylosuccinate lyase: purB.
- dZMP => dZDP. dZMP + ATP <=> dZDP + ADP (R12852, EC 2.7.4.8). Catalysed by guanylate kinase: gmk.
- dZDP => dZTP. dZDP + ATP <=> dZTP + ADP (R12853, EC 2.7.4.6). Catalysed by nucleoside-diphosphate kinase: ndk.
- Deoxyguanosine <=> Guanine. Deoxyguanosine + Orthophosphate <=> Guanine + 2-Deoxy-D-ribose 1-phosphate (R01969, EC 2.4.2.1). Catalysed by purine-nucleoside phosphorylase: KUF55_04150.
- dGTP => Deoxyguanosine. dGTP + H2O <=> Deoxyguanosine + Triphosphate (R01856, EC 3.1.5.1). Catalysed by dGTPase: dgt (KUF55_03445), KUF55_04640.
- GTP => Guanosine 3'-diphosphate 5'-triphosphate. ATP + GTP <=> AMP + Guanosine 3'-diphosphate 5'-triphosphate (R00429, EC 2.7.6.5). Catalysed by GTP diphosphokinase / guanosine-3',5'-bis(diphosphate) 3'-diphosphatase: KUF55_08305.
- Guanosine 3'-diphosphate 5'-triphosphate <=> Guanosine 3',5'-bis(diphosphate). Guanosine 3'-diphosphate 5'-triphosphate + H2O <=> Guanosine 3',5'-bis(diphosphate) + Orthophosphate (R03409, EC 3.6.1.11, 3.6.1.40). Catalysed by exopolyphosphatase / guanosine-5'-triphosphate,3'-diphosphate pyrophosphatase: KUF55_03745, KUF55_13285.
- Guanosine 3',5'-bis(diphosphate) <=> GDP. Guanosine 3',5'-bis(diphosphate) + H2O <=> GDP + Diphosphate (R00336, EC 3.1.7.2). Catalysed by GTP diphosphokinase / guanosine-3',5'-bis(diphosphate) 3'-diphosphatase: KUF55_08305.
- GTP => 3',5'-Cyclic GMP. GTP <=> 3',5'-Cyclic GMP + Diphosphate (R00434, EC 4.6.1.1). Catalysed by adenylate cyclase: KUF55_04245.
- IDP <=> ITP. ATP + IDP <=> ADP + ITP (R00722, EC 2.7.4.6). Catalysed by nucleoside-diphosphate kinase: ndk.
- ITP => IMP. ITP + H2O <=> IMP + Diphosphate (R00720, EC 3.6.1.66). Catalysed by XTP/dITP diphosphohydrolase: rdgB.
- alpha-D-Ribose 1-phosphate <=> D-Ribose 5-phosphate (R01057, EC 5.4.2.2). Catalysed by phosphoglucomutase: pgm (KUF55_00255).
- XTP => Xanthosine 5'-phosphate. XTP + H2O <=> Xanthosine 5'-phosphate + Diphosphate (R02720, EC 3.6.1.66). Catalysed by XTP/dITP diphosphohydrolase: rdgB.
- dIDP <=> dITP. ATP + dIDP <=> ADP + dITP (R03530, EC 2.7.4.6). Catalysed by nucleoside-diphosphate kinase: ndk.
- dITP => 2'-Deoxyinosine 5'-phosphate. dITP + H2O <=> 2'-Deoxyinosine 5'-phosphate + Diphosphate (R03531, EC 3.6.1.66). Catalysed by XTP/dITP diphosphohydrolase: rdgB.
- Sulfate => Adenylyl sulfate. ATP + Sulfate <=> Diphosphate + Adenylyl sulfate (R00529, EC 2.7.7.4). Catalysed by sulfate adenylyltransferase subunit 1: KUF55_07845; sulfate adenylyltransferase subunit 2: cysD (KUF55_07840).
- Adenylyl sulfate => P1,P4-Bis(5'-adenosyl)tetraphosphate. Adenylyl sulfate + ATP <=> Sulfate + P1,P4-Bis(5'-adenosyl)tetraphosphate (R01618, EC 2.7.7.53). Catalysed by ATP adenylyltransferase: KUF55_08235.

## Modules complete in this genome
- De novo purine biosynthesis, PRPP + glutamine => IMP (M00048)
- Adenine ribonucleotide biosynthesis, IMP => ADP,ATP (M00049)
- Guanine ribonucleotide biosynthesis, IMP => GDP,GTP (M00050)
- Deoxyribonucleotide biosynthesis, ADP/GDP/CDP/UDP => dATP/dGTP/dCTP/dUTP (M00053)
- PRPP biosynthesis, ribose-5P => PRPP (M00005)
- Guanine ribonucleotide degradation, GMP => Urate (M00959)
- Adenine ribonucleotide degradation, AMP => Urate (M00958)
